A KEGG organism pathway
Organism: Legionella sainthelensi (Prokaryotes > Bacteria > other Gammaproteobacteria > Legionella)
The steps and any description are KEGG's general ones. This genome's genes are matched to them by orthology.

## Reaction sequence 1
1. L-Tyrosine <=> 3-(4-Hydroxyphenyl)pyruvate. L-Tyrosine + 2-Oxoglutarate <=> 3-(4-Hydroxyphenyl)pyruvate + L-Glutamate (R00734, EC 2.6.1.1, 2.6.1.9). Catalysed by aspartate aminotransferase: CAB17_03560, CAB17_10915; histidinol-phosphate aminotransferase: hisC (CAB17_10800), CAB17_11000.
2. 3-(4-Hydroxyphenyl)pyruvate => Homogentisate. 3-(4-Hydroxyphenyl)pyruvate + Oxygen <=> Homogentisate + CO2 (R02521, EC 1.13.11.27). Catalysed by 4-hydroxyphenylpyruvate dioxygenase: hppD (CAB17_07245).
3. Homogentisate => 4-Maleylacetoacetate. Homogentisate + Oxygen <=> 4-Maleylacetoacetate (R02519, EC 1.13.11.5). Catalysed by homogentisate 1,2-dioxygenase: CAB17_09935.
4. 4-Maleylacetoacetate <=> 4-Fumarylacetoacetate (R03181, EC 5.2.1.2). Catalysed by maleylacetoacetate isomerase: maiA (CAB17_07235).
5. 4-Fumarylacetoacetate => Acetoacetate + Fumarate. Acetoacetate + Fumarate <=> 4-Fumarylacetoacetate + H2O (R01364, EC 3.7.1.2). Catalysed by fumarylacetoacetate (FAA) hydrolase: CAB17_07240.

## Further reactions
* L-Tyrosine => Tyramine. L-Tyrosine <=> Tyramine + CO2 (R00736, EC 4.1.1.25). Catalysed by tyrosine decarboxylase / aspartate 1-decarboxylase: CAB17_17095.
* Succinate semialdehyde => Succinate. Succinate semialdehyde + NAD+ + H2O <=> Succinate + NADH + H+ (R00713, EC 1.2.1.16). Catalysed by succinate-semialdehyde dehydrogenase / glutarate-semialdehyde dehydrogenase: CAB17_13110.
* Succinate semialdehyde => Succinate. Succinate semialdehyde + NADP+ + H2O <=> Succinate + NADPH + H+ (R00714, EC 1.2.1.16, 1.2.1.79). Catalysed by succinate-semialdehyde dehydrogenase / glutarate-semialdehyde dehydrogenase: CAB17_13110.
* 3,4-Dihydroxyphenylethyleneglycol <=> 3,4-Dihydroxymandelaldehyde. 3,4-Dihydroxyphenylethyleneglycol + NAD+ <=> 3,4-Dihydroxymandelaldehyde + NADH + H+ (R04880, EC 1.1.1.1). Catalysed by S-(hydroxymethyl)glutathione dehydrogenase / alcohol dehydrogenase: CAB17_17680; alcohol dehydrogenase, propanol-preferring: CAB17_14235.

This pathway is Tyrosine metabolism - Legionella sainthelensi.
KEGG pathway lsh00350
Class: Metabolism > Amino acid metabolism
